Organism: Candidatus Xiphinematobacter, genome GCA_016766615.1 (Verrucomicrobiota); 10 of 12 orthologous groups of one pathway present.

- ArgA, N-acetylglutamate synthase (COG1246; EC 2.3.1.1): JMM75_01460 (QQY07915.1, 427 aa)
  L-glutamate + acetyl-CoA = N-acetyl-L-glutamate + CoA + H(+)
- ArgJ, Glutamate N-acetyltransferase (ornithine transacetylase) (COG1364; EC 2.3.1.1;EC 2.3.1.35): JMM75_01900 (QQY07422.1, 403 aa)
  L-glutamate + acetyl-CoA = N-acetyl-L-glutamate + CoA + H(+); N(2)-acetyl-L-ornithine + L-glutamate = N-acetyl-L-glutamate + L-ornithine
- ArgB, N-acetylglutamate kinase (COG0548; EC 2.7.2.8): JMM75_01460 (QQY07915.1, 427 aa), JMM75_01905 (QQY07423.1, 164 aa)
  N-acetyl-L-glutamate + ATP = N-acetyl-L-glutamyl 5-phosphate + ADP
- ArgC, N-acetyl-gamma-glutamylphosphate reductase (COG0002; EC 1.2.1.38): JMM75_01895 (QQY07421.1, 345 aa)
  N-acetyl-L-glutamate 5-semialdehyde + phosphate + NADP(+) = N-acetyl-L-glutamyl 5-phosphate + NADPH + H(+)
- ArgD, Acetylornithine aminotransferase (COG4992; EC 2.6.1.11;EC 2.6.1.17): JMM75_03125 (QQY07619.1, 423 aa)
  N(2)-acetyl-L-ornithine + 2-oxoglutarate = N-acetyl-L-glutamate 5-semialdehyde + L-glutamate; N-succinyl-(2S,6S)-2,6-diaminopimelate + 2-oxoglutarate = (S)-2-succinylamino-6-oxoheptanedioate + L-glutamate
- ArgE, Acetylornithine deacetylase (COG0624; EC 3.5.1.16): JMM75_02900 (QQY07582.1, 258 aa)
  N(2)-acetyl-L-ornithine + H2O = L-ornithine + acetate
- CarA, Carbamoylphosphate synthase small subunit (COG0505; EC 6.3.5.5): JMM75_03520 (QQY07680.1, 390 aa)
  hydrogencarbonate + L-glutamine + 2 ATP + H2O = carbamoyl phosphate + L-glutamate + 2 ADP + phosphate + 2 H(+)
- CarB, Carbamoylphosphate synthase large subunit (COG0458; EC 6.3.5.5): JMM75_02335 (QQY07494.1, 920 aa)
  hydrogencarbonate + L-glutamine + 2 ATP + H2O = carbamoyl phosphate + L-glutamate + 2 ADP + phosphate + 2 H(+)
- ArgF, Ornithine carbamoyltransferase (COG0078; EC 2.1.3.3): JMM75_03130 (QQY07620.1, 301 aa)
  carbamoyl phosphate + L-ornithine = L-citrulline + phosphate + H(+)
- ArgG, Argininosuccinate synthase (COG0137; EC 6.3.4.5): JMM75_01845 (QQY07998.1, 298 aa)
  L-citrulline + L-aspartate + ATP = 2-(N(omega)-L-arginino)succinate + AMP + diphosphate + H(+)
Not found in this genome: ArgD (COG0160), ArgH (COG0165)

Pathway or system: Arginine biosynthesis.
